Valine, leucine and isoleucine degradation - Tsuneonella flava
KEGG pathway tfv00280
Organism: Tsuneonella flava (Prokaryotes > Bacteria > Alphaproteobacteria > Tsuneonella)
Genes are placed on KEGG's reference pathway by orthology. The organism may not use every step.
Class: Metabolism > Amino acid metabolism

Propanoyl-CoA metabolism, propanoyl-CoA => succinyl-CoA (module M00741, complete in this genome):
Step 1: Propanoyl-CoA => (S)-Methylmalonyl-CoA. ATP + Propanoyl-CoA + HCO3- <=> ADP + Orthophosphate + (S)-Methylmalonyl-CoA (R01859, EC 6.4.1.3). Catalysed by propionyl-CoA carboxylase alpha subunit: IDJ81_06920, IDJ81_12590; propionyl-CoA carboxylase beta subunit: IDJ81_12615.
Step 2: (S)-Methylmalonyl-CoA <=> (R)-Methylmalonyl-CoA. (R)-Methylmalonyl-CoA <=> (S)-Methylmalonyl-CoA (R02765, EC 5.1.99.1). Catalysed by methylmalonyl-CoA/ethylmalonyl-CoA epimerase: mce (IDJ81_12610).
Step 3: (R)-Methylmalonyl-CoA <=> Succinyl-CoA (R00833, EC 5.4.99.2). Catalysed by methylmalonyl-CoA mutase: scpA (IDJ81_12605).

Leucine degradation, leucine => acetoacetate + acetyl-CoA (module M00036, partly present):
Step 1: L-Leucine <=> 4-Methyl-2-oxopentanoate. L-Leucine + 2-Oxoglutarate <=> 4-Methyl-2-oxopentanoate + L-Glutamate (R01090, EC 2.6.1.42). Catalysed by branched-chain amino acid aminotransferase: IDJ81_04190, IDJ81_09135.
Step 2: 4-Methyl-2-oxopentanoate + Enzyme N6-(lipoyl)lysine => [Dihydrolipoyllysine-residue (2-methylpropanoyl)transferase] S-(3-methylbutanoyl)dihydrolipoyllysine. 4-Methyl-2-oxopentanoate + Thiamin diphosphate <=> 3-Methyl-1-hydroxybutyl-ThPP + CO2 (R07601, EC 1.2.4.4). Catalysed by 2-oxoisovalerate dehydrogenase E1 component subunit alpha: IDJ81_10465; 2-oxoisovalerate dehydrogenase E1 component subunit beta: IDJ81_10470. Then: 3-Methyl-1-hydroxybutyl-ThPP + Enzyme N6-(lipoyl)lysine <=> [Dihydrolipoyllysine-residue (2-methylpropanoyl)transferase] S-(3-methylbutanoyl)dihydrolipoyllysine + Thiamin diphosphate (R07602, EC 1.2.4.4). Catalysed by 2-oxoisovalerate dehydrogenase E1 component subunit alpha: IDJ81_10465; 2-oxoisovalerate dehydrogenase E1 component subunit beta: IDJ81_10470.
Step 3: [Dihydrolipoyllysine-residue (2-methylpropanoyl)transferase] S-(3-methylbutanoyl)dihydrolipoyllysine => 3-Methylbutanoyl-CoA + Enzyme N6-(dihydrolipoyl)lysine. 3-Methylbutanoyl-CoA + Enzyme N6-(dihydrolipoyl)lysine <=> CoA + [Dihydrolipoyllysine-residue (2-methylpropanoyl)transferase] S-(3-methylbutanoyl)dihydrolipoyllysine (R04097, EC 2.3.1.168). Catalysed by 2-oxoisovalerate dehydrogenase E2 component (dihydrolipoyl transacylase): IDJ81_10475.
Step 4: Enzyme N6-(dihydrolipoyl)lysine => Enzyme N6-(lipoyl)lysine. Enzyme N6-(dihydrolipoyl)lysine + NAD+ <=> Enzyme N6-(lipoyl)lysine + NADH + H+ (R07618, EC 1.8.1.4). Catalysed by dihydrolipoyl dehydrogenase: lpdA (IDJ81_11980), lpdA (IDJ81_13150).
Step 5: From the product of step 3: 3-Methylbutanoyl-CoA => 3-Methylcrotonyl-CoA. 3-Methylbutanoyl-CoA + FAD <=> 3-Methylcrotonyl-CoA + FADH2 (R04095, EC 1.3.8.4, 1.3.8.7). Catalysed by acyl-CoA dehydrogenase: IDJ81_04370, IDJ81_04385, IDJ81_04445, IDJ81_06830, IDJ81_09570, IDJ81_14565, IDJ81_14585; isovaleryl-CoA dehydrogenase: IDJ81_06380, IDJ81_06905.
Step 6: 3-Methylcrotonyl-CoA => 3-Methylglutaconyl-CoA. ATP + 3-Methylcrotonyl-CoA + HCO3- <=> ADP + Orthophosphate + 3-Methylglutaconyl-CoA (R04138, EC 6.4.1.4). Catalysed by 3-methylcrotonyl-CoA carboxylase alpha subunit: IDJ81_14400; 3-methylcrotonyl-CoA carboxylase beta subunit: IDJ81_06375, IDJ81_06915.
Step 7: 3-Methylglutaconyl-CoA <=> (S)-3-Hydroxy-3-methylglutaryl-CoA. Reaction R02085. No gene is listed for this step.
Step 8: (S)-3-Hydroxy-3-methylglutaryl-CoA => Acetoacetate. Reaction R01360. No gene is listed for this step.

Further reactions:
- L-Leucine <=> 4-Methyl-2-oxopentanoate. L-Leucine + H2O + NAD+ <=> 4-Methyl-2-oxopentanoate + Ammonia + NADH + H+ (R01088, EC 1.4.1.9). Catalysed by leucine dehydrogenase: IDJ81_08645.
- 3-Methyl-2-oxobutanoic acid + Thiamin diphosphate => 2-Methyl-1-hydroxypropyl-ThPP. 3-Methyl-2-oxobutanoic acid + Thiamin diphosphate <=> 2-Methyl-1-hydroxypropyl-ThPP + CO2 (R07599, EC 1.2.4.4). Catalysed by 2-oxoisovalerate dehydrogenase E1 component subunit alpha: IDJ81_10465; 2-oxoisovalerate dehydrogenase E1 component subunit beta: IDJ81_10470.
- 2-Methyl-1-hydroxypropyl-ThPP + Enzyme N6-(lipoyl)lysine <=> [Dihydrolipoyllysine-residue (2-methylpropanoyl)transferase] S-(2-methylpropanoyl)dihydrolipoyllysine + Thiamin diphosphate (R07600, EC 1.2.4.4). Catalysed by 2-oxoisovalerate dehydrogenase E1 component subunit alpha: IDJ81_10465; 2-oxoisovalerate dehydrogenase E1 component subunit beta: IDJ81_10470.
- (S)-3-Methyl-2-oxopentanoic acid + Thiamin diphosphate => 2-Methyl-1-hydroxybutyl-ThPP. (S)-3-Methyl-2-oxopentanoic acid + Thiamin diphosphate <=> 2-Methyl-1-hydroxybutyl-ThPP + CO2 (R07603, EC 1.2.4.4). Catalysed by 2-oxoisovalerate dehydrogenase E1 component subunit alpha: IDJ81_10465; 2-oxoisovalerate dehydrogenase E1 component subunit beta: IDJ81_10470.
- Enzyme N6-(lipoyl)lysine + 2-Methyl-1-hydroxybutyl-ThPP => [Dihydrolipoyllysine-residue (2-methylpropanoyl)transferase] S-(2-methylbutanoyl)dihydrolipoyllysine + Thiamin diphosphate. 2-Methyl-1-hydroxybutyl-ThPP + Enzyme N6-(lipoyl)lysine <=> [Dihydrolipoyllysine-residue (2-methylpropanoyl)transferase] S-(2-methylbutanoyl)dihydrolipoyllysine + Thiamin diphosphate (R07604, EC 1.2.4.4). Catalysed by 2-oxoisovalerate dehydrogenase E1 component subunit alpha: IDJ81_10465; 2-oxoisovalerate dehydrogenase E1 component subunit beta: IDJ81_10470.
- [Dihydrolipoyllysine-residue (2-methylpropanoyl)transferase] S-(2-methylbutanoyl)dihydrolipoyllysine => (S)-2-Methylbutanoyl-CoA + Enzyme N6-(dihydrolipoyl)lysine. (S)-2-Methylbutanoyl-CoA + Enzyme N6-(dihydrolipoyl)lysine <=> CoA + [Dihydrolipoyllysine-residue (2-methylpropanoyl)transferase] S-(2-methylbutanoyl)dihydrolipoyllysine (R03174, EC 2.3.1.168). Catalysed by 2-oxoisovalerate dehydrogenase E2 component (dihydrolipoyl transacylase): IDJ81_10475.
- (S)-2-Methylbutanoyl-CoA => 2-Methylbut-2-enoyl-CoA. (S)-2-Methylbutanoyl-CoA + Acceptor <=> 2-Methylbut-2-enoyl-CoA + Reduced acceptor (R03172, EC 1.3.8.7). Catalysed by acyl-CoA dehydrogenase: IDJ81_04370, IDJ81_04385, IDJ81_04445, IDJ81_06830, IDJ81_09570, IDJ81_14565, IDJ81_14585.
- 2-Methylbut-2-enoyl-CoA => (2S,3S)-3-Hydroxy-2-methylbutanoyl-CoA. (2S,3S)-3-Hydroxy-2-methylbutanoyl-CoA <=> 2-Methylbut-2-enoyl-CoA + H2O (R04204, EC 4.2.1.17). Catalysed by enoyl-CoA hydratase: IDJ81_12875.
- 2-Methylacetoacetyl-CoA => Propanoyl-CoA + Acetyl-CoA. Propanoyl-CoA + Acetyl-CoA <=> CoA + 2-Methylacetoacetyl-CoA (R00927, EC 2.3.1.16). Catalysed by acetyl-CoA acyltransferase: IDJ81_01995, IDJ81_14815.
- Acetyl-CoA <=> Acetoacetyl-CoA. 2 Acetyl-CoA <=> CoA + Acetoacetyl-CoA (R00238, EC 2.3.1.16, 2.3.1.9). Catalysed by acetyl-CoA C-acetyltransferase: IDJ81_00200, IDJ81_01930, IDJ81_04360, IDJ81_04400, IDJ81_04430, IDJ81_11365, IDJ81_14595, IDJ81_14605; acetyl-CoA acyltransferase: IDJ81_01995, IDJ81_14815.
- [Dihydrolipoyllysine-residue (2-methylpropanoyl)transferase] S-(2-methylpropanoyl)dihydrolipoyllysine => 2-Methylpropanoyl-CoA + Enzyme N6-(dihydrolipoyl)lysine. 2-Methylpropanoyl-CoA + Enzyme N6-(dihydrolipoyl)lysine <=> CoA + [Dihydrolipoyllysine-residue (2-methylpropanoyl)transferase] S-(2-methylpropanoyl)dihydrolipoyllysine (R02662, EC 2.3.1.168). Catalysed by 2-oxoisovalerate dehydrogenase E2 component (dihydrolipoyl transacylase): IDJ81_10475.
- 2-Methylpropanoyl-CoA => 2-Methylprop-2-enoyl-CoA. 2-Methylpropanoyl-CoA + Acceptor <=> 2-Methylprop-2-enoyl-CoA + Reduced acceptor (R02661, EC 1.3.8.7). Catalysed by acyl-CoA dehydrogenase: IDJ81_04370, IDJ81_04385, IDJ81_04445, IDJ81_06830, IDJ81_09570, IDJ81_14565, IDJ81_14585.
- 2-Methylprop-2-enoyl-CoA => (S)-3-Hydroxyisobutyryl-CoA. 2-Methylprop-2-enoyl-CoA + H2O <=> (S)-3-Hydroxyisobutyryl-CoA (R04224, EC 4.2.1.17). Catalysed by enoyl-CoA hydratase: IDJ81_12875.
- (S)-3-Hydroxyisobutyrate <=> (S)-Methylmalonate semialdehyde. (S)-3-Hydroxyisobutyrate + NAD+ <=> (S)-Methylmalonate semialdehyde + NADH + H+ (R05066, EC 1.1.1.31). Catalysed by 3-hydroxyisobutyrate dehydrogenase: mmsB (IDJ81_12870).
- 3-Methylcrotonyl-CoA <=> 3-Hydroxyisovaleryl-CoA. 3-Hydroxyisovaleryl-CoA <=> 3-Methylcrotonyl-CoA + H2O (R04137, EC 4.2.1.17). Catalysed by enoyl-CoA hydratase: IDJ81_12875.
- Acetoacetate <=> Acetoacetyl-CoA. Succinyl-CoA + Acetoacetate <=> Succinate + Acetoacetyl-CoA (R00410, EC 2.8.3.5). Catalysed by 3-oxoacid CoA-transferase subunit A: IDJ81_01435; 3-oxoacid CoA-transferase subunit B: IDJ81_01445.
- L-Valine <=> 3-Methyl-2-oxobutanoic acid. L-Valine + 2-Oxoglutarate <=> 3-Methyl-2-oxobutanoic acid + L-Glutamate (R01214, EC 2.6.1.42). Catalysed by branched-chain amino acid aminotransferase: IDJ81_04190, IDJ81_09135.
- L-Valine <=> 3-Methyl-2-oxobutanoic acid. L-Valine + H2O + NAD+ <=> 3-Methyl-2-oxobutanoic acid + Ammonia + NADH + H+ (R01434, EC 1.4.1.9). Catalysed by leucine dehydrogenase: IDJ81_08645.
- 2-Methyl-3-oxopropanoate => Propanoyl-CoA. 2-Methyl-3-oxopropanoate + CoA + NAD+ <=> Propanoyl-CoA + CO2 + NADH + H+ (R00922, EC 1.2.1.27). Catalysed by malonate-semialdehyde dehydrogenase (acetylating) / methylmalonate-semialdehyde dehydrogenase: IDJ81_12890.
- L-Isoleucine <=> (S)-3-Methyl-2-oxopentanoic acid. L-Isoleucine + 2-Oxoglutarate <=> (S)-3-Methyl-2-oxopentanoic acid + L-Glutamate (R02199, EC 2.6.1.42). Catalysed by branched-chain amino acid aminotransferase: IDJ81_04190, IDJ81_09135.

Modules complete in this genome:
- Propanoyl-CoA metabolism, propanoyl-CoA => succinyl-CoA (M00741)
